Minicystis-rosea (paromita98/RECONSTRUCTION-OF-GENOME-SCALE-METABOLIC-MODEL): 1,3-dimethylbenzene degradation to 3-methylbenzoate
Organism: Minicystis rosea
14 reactions and 12 genes.

reaction | equation | compartment | EC | gene rule | PMID
rxn00957_c0: 4-hydroxybenzaldehyde:NAD+ oxidoreductase | H2O + NAD + p-Hydroxybenzaldehyde <-> 2 H+ + NADH + 4-Hydroxybenzoate | cytosol | 1.2.1.28 | NZ_CP016211_1_13020387_13018873 or NZ_CP016211_1_15517310_15515865 or NZ_CP016211_1_6107594_6108952 or NZ_CP016211_1_6728941_6727532 | -
rxn01293_c0: Aromatic alcohol:NAD+ oxidoreductase | NAD + Phenylcarbinol <-> H+ + NADH + Benzaldehyde | cytosol | 1.1.1.90 | NZ_CP016211_1_13302385_13303479 | -
rxn01032_c0: Benzaldehyde:NAD+ oxidoreductase | H2O + NAD + Benzaldehyde <-> 2 H+ + NADH + Benzoate | cytosol | 1.2.1.29 | NZ_CP016211_1_15517310_15515865 or NZ_CP016211_1_2927564_2926212 or NZ_CP016211_1_3965251_3966504 or NZ_CP016211_1_6107717_6108952 or NZ_CP016211_1_6728974_6727532 | -
rxn01597_c0: cyclohexanol:NAD+ oxidoreductase | H+ + NADH + Cyclohexanone <-> NAD + Hexalin | cytosol | 1.1.1.90 | NZ_CP016211_1_13302385_13303479 | -
rxn01902_c0: Phenylethylalcohol:NAD+ oxidoreductase | NAD + 2-phenylethanol <-> H+ + NADH + alpha-Tolualdehyde | cytosol | 1.1.1.90 | NZ_CP016211_1_3667514_3666414 | -
rxn02996_c0: 4-Hydroxyphenylethanol:NAD+ oxidoreductase | NAD + Tyrosol <-> H+ + NADH + 4-Hydroxyphenylacetaldehyde | cytosol | 1.1.1.90 | NZ_CP016211_1_3667514_3666414 | -
rxn03547_c0: p-Cumic alcohol:NAD+ oxidoreductase | NAD + p-Cumic alcohol <-> H+ + NADH + Cuminaldehyde | cytosol | 1.1.1.90 | NZ_CP016211_1_13302385_13303479 | -
rxn03594_c0: 4-Methylbenzyl alcohol:NAD+ oxidoreductase | NAD + 4-Tolylcarbinol <-> H+ + NADH + p-Tolualdehyde | cytosol | 1.1.1.90 | NZ_CP016211_1_13302385_13303479 | -
rxn03601_c0: p-Methylbenzaldehyde:NADP+ oxidoreductase | H2O + NADP + p-Tolualdehyde <-> 2 H+ + NADPH + Toluate | cytosol | 1.2.1.7 | NZ_CP016211_1_15299171_15297720 or NZ_CP016211_1_15517310_15515865 or NZ_CP016211_1_2847143_2848453 or NZ_CP016211_1_3965251_3966504 or NZ_CP016211_1_6107594_6108952 | -
rxn03649_c0: Benzyl alcohol dehydrogenase | NAD + 3-methylbenzylalcohol <-> H+ + NADH + m-Tolualdehyde | cytosol | 1.1.1.90 | NZ_CP016211_1_13302385_13303479 | -
rxn03935_c0: rxn03935 | H2O + NADP + m-Tolualdehyde <-> 2 H+ + NADPH + m-toluate | cytosol | 1.2.1.7 | NZ_CP016211_1_15299171_15297720 or NZ_CP016211_1_15517310_15515865 or NZ_CP016211_1_2847143_2848453 or NZ_CP016211_1_3965251_3966504 or NZ_CP016211_1_6107594_6108952 | -
rxn03650_c0: rxn03650 | NAD + 2-Methylbenzyl alcohol <-> H+ + NADH + o-Tolualdehyde | cytosol | 1.1.1.90 | NZ_CP016211_1_13302385_13303479 | -
rxn03934_c0: rxn03934 | H2O + NADP + o-Tolualdehyde <-> 2 H+ + NADPH + o-Toluate | cytosol | 1.2.1.7 | NZ_CP016211_1_15299171_15297720 or NZ_CP016211_1_15517310_15515865 or NZ_CP016211_1_2847143_2848453 or NZ_CP016211_1_3965251_3966504 or NZ_CP016211_1_6107594_6108952 | -
rxn07482_c0: 3-hydroxybenzaldehyde:NAD+ oxidoreductase | H2O + NAD + 3-Hydroxybenzaldehyde <-> 2 H+ + NADH + 3-Hydroxybenzoate | cytosol | 1.2.1.28 | NZ_CP016211_1_13020387_13018873 or NZ_CP016211_1_15517310_15515865 or NZ_CP016211_1_6107594_6108952 or NZ_CP016211_1_6728941_6727532 | -

Genes: NZ_CP016211_1_13020387_13018873, NZ_CP016211_1_15517310_15515865, NZ_CP016211_1_6107594_6108952, NZ_CP016211_1_6728941_6727532, NZ_CP016211_1_2927564_2926212, NZ_CP016211_1_3965251_3966504, NZ_CP016211_1_6107717_6108952, NZ_CP016211_1_6728974_6727532, NZ_CP016211_1_13302385_13303479, NZ_CP016211_1_3667514_3666414, NZ_CP016211_1_15299171_15297720, NZ_CP016211_1_2847143_2848453